# Galactose metabolism - Actinomyces capricornis
KEGG pathway acap00052
Organism: Actinomyces capricornis (Prokaryotes > Bacteria > Actinomycetota > Actinomyces)
Projected from a reference pathway through KEGG orthologs, so not all of it need apply to this organism.
Class: Metabolism > Carbohydrate metabolism

## Galactose degradation, Leloir pathway, galactose => alpha-D-glucose-1P (module M00632, partly present)
(1) D-Galactose <=> alpha-D-Galactose (R10619, EC 5.1.3.3). Catalysed by aldose 1-epimerase: yihR (MANAM107_16180).
(2) alpha-D-Galactose => alpha-D-Galactose 1-phosphate. ATP + alpha-D-Galactose <=> ADP + alpha-D-Galactose 1-phosphate (R01092, EC 2.7.1.6). Catalysed by galactokinase: galK (MANAM107_18100).
(3) alpha-D-Galactose 1-phosphate + UDP-glucose <=> UDP-alpha-D-galactose + D-Glucose 1-phosphate. Reaction R00955. No gene is listed for this step.
(4) UDP-alpha-D-galactose <=> UDP-glucose. UDP-glucose <=> UDP-alpha-D-galactose (R00291, EC 5.1.3.2). Catalysed by UDP-glucose 4-epimerase: galE (MANAM107_05510).

## Further reactions
* D-Tagatose 6-phosphate <=> D-Tagatose 1,6-bisphosphate. D-Tagatose 6-phosphate + ATP <=> D-Tagatose 1,6-bisphosphate + ADP (R03236, EC 2.7.1.11). Catalysed by 6-phosphofructokinase 1: MANAM107_03610; ATP-dependent phosphofructokinase / diphosphate-dependent phosphofructokinase: pfkA (MANAM107_25400).
* D-Tagatose 6-phosphate <=> D-Tagatose 1,6-bisphosphate. CTP + D-Tagatose 6-phosphate <=> CDP + D-Tagatose 1,6-bisphosphate (R03237, EC 2.7.1.11). Catalysed by 6-phosphofructokinase 1: MANAM107_03610.
* D-Tagatose 6-phosphate <=> D-Tagatose 1,6-bisphosphate. UTP + D-Tagatose 6-phosphate <=> UDP + D-Tagatose 1,6-bisphosphate (R03238, EC 2.7.1.11). Catalysed by 6-phosphofructokinase 1: MANAM107_03610.
* D-Tagatose 6-phosphate <=> D-Tagatose 1,6-bisphosphate. ITP + D-Tagatose 6-phosphate <=> IDP + D-Tagatose 1,6-bisphosphate (R03239, EC 2.7.1.11). Catalysed by 6-phosphofructokinase 1: MANAM107_03610.
* Lactose => alpha-D-Glucose + D-Galactose. Lactose + H2O <=> alpha-D-Glucose + D-Galactose (R01678, EC 3.2.1.23). Catalysed by beta-galactosidase: MANAM107_12130, lacZ6 (MANAM107_16220).
* alpha-D-Glucose <=> alpha-D-Glucose 6-phosphate. ATP + alpha-D-Glucose <=> ADP + alpha-D-Glucose 6-phosphate (R01786, EC 2.7.1.2). Catalysed by glucokinase: MANAM107_19660, MANAM107_20930.
* Galactan => D-Galactose. Galactan + H2O <=> D-Galactose + Galactan (R01105, EC 3.2.1.23). Catalysed by beta-galactosidase: MANAM107_12130, lacZ6.
* alpha-D-Galactosyl-(1->3)-1D-myo-inositol <=> D-Galactose + myo-Inositol. alpha-D-Galactosyl-(1->3)-1D-myo-inositol + H2O <=> myo-Inositol + D-Galactose (R01194, EC 3.2.1.22). Catalysed by alpha-galactosidase: MANAM107_11500, galA (MANAM107_20180).
* Raffinose => Sucrose. Raffinose + H2O <=> D-Galactose + Sucrose (R01103, EC 3.2.1.22). Catalysed by alpha-galactosidase: MANAM107_11500, galA.
* Sucrose => D-Glucose + D-Fructose. Sucrose + H2O <=> D-Fructose + D-Glucose (R00801, EC 3.2.1.10, 3.2.1.20, 3.2.1.26). Catalysed by oligo-1,6-glucosidase: MANAM107_03640; alpha-glucosidase: MANAM107_02460, MANAM107_11750, MANAM107_26050; beta-fructofuranosidase: scrB (MANAM107_25250).
* Raffinose => Melibiose. Raffinose + H2O <=> Melibiose + D-Fructose (R02410, EC 3.2.1.26). Catalysed by beta-fructofuranosidase: scrB.
* Melibiose => D-Galactose + D-Glucose. Melibiose + H2O <=> D-Galactose + D-Glucose (R01101, EC 3.2.1.22). Catalysed by alpha-galactosidase: MANAM107_11500, galA.
* Stachyose => D-Galactose + Raffinose. Stachyose + H2O <=> Raffinose + D-Galactose (R03634, EC 3.2.1.22). Catalysed by alpha-galactosidase: MANAM107_11500, galA.
* Stachyose => D-Gal alpha 1->6D-Gal alpha 1->6D-Glucose. Stachyose + H2O <=> D-Gal alpha 1->6D-Gal alpha 1->6D-Glucose + D-Fructose (R03635, EC 3.2.1.26). Catalysed by beta-fructofuranosidase: scrB.
* D-Gal alpha 1->6D-Gal alpha 1->6D-Glucose => Melibiose + D-Galactose. D-Gal alpha 1->6D-Gal alpha 1->6D-Glucose + H2O <=> D-Galactose + Melibiose (R05549, EC 3.2.1.22). Catalysed by alpha-galactosidase: MANAM107_11500, galA.
* D-Glucose 1-phosphate <=> UDP-glucose. UTP + D-Glucose 1-phosphate <=> Diphosphate + UDP-glucose (R00289, EC 2.7.7.9). Catalysed by UTP--glucose-1-phosphate uridylyltransferase: MANAM107_23110.
* D-Glucose 1-phosphate <=> alpha-D-Glucose 6-phosphate (R00959, EC 5.4.2.2). Catalysed by phosphoglucomutase: MANAM107_10070.
* 3-beta-D-Galactosyl-sn-glycerol <=> Glycerol + D-Galactose. 3-beta-D-Galactosyl-sn-glycerol + H2O <=> D-Galactose + Glycerol (R01104, EC 3.2.1.22). Catalysed by alpha-galactosidase: MANAM107_11500, galA.
* Epimelibiose <=> D-Mannose + D-Galactose. Epimelibiose + H2O <=> D-Mannose + D-Galactose (R01329, EC 3.2.1.22). Catalysed by alpha-galactosidase: MANAM107_11500, galA.
* Melibiitol <=> D-Sorbitol + D-Galactose. Melibiitol + H2O <=> D-Sorbitol + D-Galactose (R02926, EC 3.2.1.22). Catalysed by alpha-galactosidase: MANAM107_11500, galA.

## Compounds on the reference map, across all species
UDP-glucose; D-Glucose; UDP-alpha-D-galactose; D-Fructose 6-phosphate; Sucrose; D-Fructose; D-Glucose 1-phosphate; Glycerone phosphate; Glycerol; D-Glyceraldehyde 3-phosphate; D-Galactose; myo-Inositol; D-Mannose; Lactose; alpha-D-Glucose; alpha-D-Galactose 1-phosphate; Raffinose; D-Glyceraldehyde; alpha-D-Glucose 6-phosphate; D-Sorbitol; D-Tagatose; D-Galactonate; alpha-D-Galactose; D-Tagatose 6-phosphate; D-Galactose 6-phosphate; N-Acetyl-D-galactosamine; 2-Dehydro-3-deoxy-D-galactonate; alpha-D-Galactosyl-(1->3)-1D-myo-inositol; 2-Dehydro-3-deoxy-6-phospho-D-galactonate; Stachyose; Galactitol; D-Galactosamine; D-Galactono-1,5-lactone; D-Galactono-1,4-lactone; UDP-alpha-D-galactofuranose; D-Tagatose 1,6-bisphosphate; Lactose 6'-phosphate; Melibiitol; Epimelibiose; 3-beta-D-Galactosyl-sn-glycerol; Melibiose; D-Gal alpha 1->6D-Gal alpha 1->6D-Glucose; Galactan; Galactitol 1-phosphate; N-Acetyl-D-galactosamine 6-phosphate; D-Galactosamine 6-phosphate

## Related pathways
* Glycolysis / Gluconeogenesis; Pentose phosphate pathway; Pentose and glucuronate interconversions; Fructose and mannose metabolism; Amino sugar and nucleotide sugar metabolism
